Myo-inositol degradation into D-glucuronate in Malus baccata

Class: Polyol metabolism. Proteins placed by automatic annotation (unreviewed entries).

Sub-pathway: D-glucuronate from myo-inositol
Step 1 of 1: inositol oxygenase (EC 1.13.99.1). Genes: C1H46_033267 (A0A540L3U8), C1H46_032797 (A0A540L596), C1H46_026847 (A0A540LML0), C1H46_012841 (A0A540MS62), C1H46_006189 (A0A540NB06), C1H46_006180 (A0A540NCB1)
  myo-inositol + O2 = D-glucuronate + H2O + H(+) [RHEA:23696]
